Target: Brwd1
Organism: Mus musculus (translated from human by orthology)
Identifier: Q921C3
Protein name: Bromodomain and WD repeat-containing protein 1

Regulation collected from pathway and interaction resources:
- Atm (Serine-protein kinase ATM) acts on Brwd1 [SPIKE; PMID 17525332]
- Ar (Androgen receptor) regulates transcription of Brwd1 [HTRIdb; PMID 20610535]